AMP biosynthesis via salvage pathway in Anaerosporomusa subterranea

Class: Purine metabolism. Proteins placed by automatic annotation (unreviewed entries).

Sub-pathway: AMP from ADP
Step 1 of 1: adenylate kinase (EC 2.7.4.3). Genes: adk (AXX12_17790, A0A154BUW9)
  AMP + ATP = 2 ADP [RHEA:12973]

Sub-pathway: AMP from adenine
Step 1 of 1: adenine phosphoribosyltransferase (EC 2.4.2.7). Genes: apt (AXX12_05515, A0A154BU59)
  AMP + diphosphate = 5-phospho-alpha-D-ribose 1-diphosphate + adenine [RHEA:16609]
